A KEGG organism pathway
Organism: Caldilinea aerophila (Prokaryotes > Bacteria > Chloroflexota > Caldilinea)
The steps and any description are KEGG's general ones. This genome's genes are matched to them by orthology.

Reaction sequence 1:
Step 1: Tetrahydrofolate <=> 5,10-Methylenetetrahydrofolate. 5,10-Methylenetetrahydrofolate + Glycine + H2O <=> Tetrahydrofolate + L-Serine (R00945, EC 2.1.2.1). Catalysed by glycine hydroxymethyltransferase: glyA (CLDAP_02920).
Step 2: 5,10-Methylenetetrahydrofolate <=> 5,10-Methenyltetrahydrofolate. 5,10-Methylenetetrahydrofolate + NADP+ <=> 5,10-Methenyltetrahydrofolate + NADPH (R01220, EC 1.5.1.5). Catalysed by methylenetetrahydrofolate dehydrogenase (NADP+) / methenyltetrahydrofolate cyclohydrolase / formyltetrahydrofolate synthetase: fhs (CLDAP_24240); methylenetetrahydrofolate dehydrogenase (NADP+) / methenyltetrahydrofolate cyclohydrolase: folD (CLDAP_02290).
Step 3: 5,10-Methenyltetrahydrofolate <=> 10-Formyltetrahydrofolate. 5,10-Methenyltetrahydrofolate + H2O <=> 10-Formyltetrahydrofolate + H+ (R01655, EC 3.5.4.9). Catalysed by methylenetetrahydrofolate dehydrogenase (NADP+) / methenyltetrahydrofolate cyclohydrolase / formyltetrahydrofolate synthetase: fhs; methylenetetrahydrofolate dehydrogenase (NADP+) / methenyltetrahydrofolate cyclohydrolase: folD; methenyltetrahydrofolate cyclohydrolase: CLDAP_02280.
Step 4: 10-Formyltetrahydrofolate <=> Tetrahydrofolate. Tetrahydrofolate + Formate + ATP <=> ADP + Orthophosphate + 10-Formyltetrahydrofolate (R00943, EC 6.3.4.3). Catalysed by methylenetetrahydrofolate dehydrogenase (NADP+) / methenyltetrahydrofolate cyclohydrolase / formyltetrahydrofolate synthetase: fhs.

Further reactions:
- 5-Methyltetrahydrofolate <=> Tetrahydrofolate. 5-Methyltetrahydrofolate + L-Homocysteine <=> Tetrahydrofolate + L-Methionine (R00946, EC 2.1.1.13). Catalysed by 5-methyltetrahydrofolate--homocysteine methyltransferase: CLDAP_19760, CLDAP_19790; methionine synthase / methylenetetrahydrofolate reductase (NADH): CLDAP_35370.
- Tetrahydrofolate <=> 5,10-Methylenetetrahydrofolate. [Protein]-S8-aminomethyldihydrolipoyllysine + Tetrahydrofolate <=> Dihydrolipoylprotein + 5,10-Methylenetetrahydrofolate + Ammonia (R04125, EC 2.1.2.10). Catalysed by glycine cleavage system T protein (aminomethyltransferase): gcvT (CLDAP_07520).
- 5,10-Methylenetetrahydrofolate <=> Tetrahydrofolate. 5,10-Methylenetetrahydrofolate + dUMP + NADPH + H+ <=> Tetrahydrofolate + dTMP + NADP+ (R06613, EC 2.1.1.148). Catalysed by thymidylate synthase (FAD): thyX (CLDAP_40180).
- 5,10-Methylenetetrahydrofolate => 5-Methyltetrahydrofolate. 5-Methyltetrahydrofolate + NAD+ <=> 5,10-Methylenetetrahydrofolate + NADH + H+ (R07168, EC 1.5.1.54). Catalysed by methylenetetrahydrofolate reductase (NADH): CLDAP_19780; methionine synthase / methylenetetrahydrofolate reductase (NADH): CLDAP_35370.
- 5,10-Methenyltetrahydrofolate => Folinic acid. Folinic acid <=> 5,10-Methenyltetrahydrofolate + H2O (R02300, EC 2.1.2.10). Catalysed by glycine cleavage system T protein (aminomethyltransferase): gcvT.
- Folinic acid => 5,10-Methenyltetrahydrofolate. ATP + Folinic acid + H+ <=> ADP + Orthophosphate + 5,10-Methenyltetrahydrofolate (R02301, EC 6.3.3.2). Catalysed by glutamate formiminotransferase / 5-formyltetrahydrofolate cyclo-ligase: CLDAP_31470.
- 5-Formiminotetrahydrofolate <=> Tetrahydrofolate. 5-Formiminotetrahydrofolate + L-Glutamate <=> Tetrahydrofolate + N-Formimino-L-glutamate (R02287, EC 2.1.2.5). Catalysed by glutamate formiminotransferase / 5-formyltetrahydrofolate cyclo-ligase: CLDAP_31470.
- 5,10-Methenyltetrahydrofolate => Tetrahydrofolate. 5'-Phosphoribosylglycinamide + 5,10-Methenyltetrahydrofolate + H2O <=> 5'-Phosphoribosyl-N-formylglycinamide + Tetrahydrofolate (R04326, EC 2.1.2.2). Catalysed by phosphoribosylglycinamide formyltransferase 1: purN (CLDAP_13920).
- Folinic acid => Tetrahydrofolate. Folinic acid + L-Glutamate <=> Tetrahydrofolate + N-Formyl-L-glutamate (R03189, EC 2.1.2.5). Catalysed by glutamate formiminotransferase / 5-formyltetrahydrofolate cyclo-ligase: CLDAP_31470.
- 10-Formyltetrahydrofolate => Tetrahydrofolate. L-Methionyl-tRNA + 10-Formyltetrahydrofolate <=> Tetrahydrofolate + N-Formylmethionyl-tRNA (R03940, EC 2.1.2.9). Catalysed by methionyl-tRNA formyltransferase: fmt (CLDAP_13450), fmt (CLDAP_09740).
- 10-Formyltetrahydrofolate <=> Tetrahydrofolate. 10-Formyltetrahydrofolate + 5'-Phosphoribosylglycinamide <=> Tetrahydrofolate + 5'-Phosphoribosyl-N-formylglycinamide (R04325, EC 2.1.2.2). Catalysed by phosphoribosylglycinamide formyltransferase 1: purN.
- 10-Formyltetrahydrofolate <=> Tetrahydrofolate. 10-Formyltetrahydrofolate + 1-(5'-Phosphoribosyl)-5-amino-4-imidazolecarboxamide <=> Tetrahydrofolate + 1-(5'-Phosphoribosyl)-5-formamido-4-imidazolecarboxamide (R04560, EC 2.1.2.3). Catalysed by phosphoribosylaminoimidazolecarboxamide formyltransferase / IMP cyclohydrolase: purH (CLDAP_11210).

This pathway is One carbon pool by folate - Caldilinea aerophila.
KEGG pathway cap00670
Class: Metabolism > Metabolism of cofactors and vitamins

Modules complete in this genome:
- C1-unit interconversion, prokaryotes (M00140)
- C1-unit interconversion, eukaryotes (M00141)
- Glycine cleavage system (M00621)
